1,6-anhydro-N-acetylmuramate degradation in Ferriphaselus amnicola

Class: Amino-sugar metabolism. Proteins placed by automatic annotation (unreviewed entries).

Member: anhydro-N-acetylmuramic acid kinase (EC 2.7.1.170). Genes: anmK (OYT1_ch1048, A0A2Z6GAT4)
  1,6-anhydro-N-acetyl-beta-muramate + ATP + H2O = N-acetyl-D-muramate 6-phosphate + ADP + H(+) [RHEA:24952]
